Pathway: Cysteine and methionine metabolism - Halobacteroides halobius
KEGG pathway hhl00270
Organism: Halobacteroides halobius (Prokaryotes > Bacteria > Clostridia > Halobacteroides)
Derived from the reference map by orthology, which does not show that the pathway is active here.
Only part of this genome's gene assignments is listed here.
Class: Metabolism > Amino acid metabolism

[Cysteine biosynthesis, serine => cysteine (module M00021, complete in this genome)]
1) L-Serine <=> O-Acetyl-L-serine. L-Serine + Acetyl-CoA <=> O-Acetyl-L-serine + CoA (R00586, EC 2.3.1.30). Catalysed by serine O-acetyltransferase: Halha_0163.
2) O-Acetyl-L-serine + Hydrogen sulfide => L-Cysteine. O-Acetyl-L-serine + Hydrogen sulfide <=> L-Cysteine + Acetate (R00897, EC 2.5.1.47). Catalysed by cysteine synthase: Halha_2345.

[Methionine biosynthesis, aspartate => homoserine => methionine (module M00017, partly present)]
1) L-Aspartate => 4-Phospho-L-aspartate. ATP + L-Aspartate <=> ADP + 4-Phospho-L-aspartate (R00480, EC 2.7.2.4). Catalysed by aspartate kinase: Halha_0723, Halha_1584.
2) 4-Phospho-L-aspartate => L-Aspartate 4-semialdehyde. L-Aspartate 4-semialdehyde + Orthophosphate + NADP+ <=> 4-Phospho-L-aspartate + NADPH + H+ (R02291, EC 1.2.1.11). Catalysed by aspartate-semialdehyde dehydrogenase: Halha_0722.
3) L-Aspartate 4-semialdehyde <=> L-Homoserine. L-Homoserine + NAD+ <=> L-Aspartate 4-semialdehyde + NADH + H+ (R01773, EC 1.1.1.3). Catalysed by homoserine dehydrogenase: Halha_1585. Alternatively: L-Homoserine + NADP+ <=> L-Aspartate 4-semialdehyde + NADPH + H+ (R01775, EC 1.1.1.3). Catalysed by homoserine dehydrogenase: Halha_1585.
4) L-Homoserine <=> O-Succinyl-L-homoserine. Succinyl-CoA + L-Homoserine <=> CoA + O-Succinyl-L-homoserine (R01777, EC 2.3.1.46). Catalysed by homoserine O-succinyltransferase/O-acetyltransferase: Halha_1658.
5) O-Succinyl-L-homoserine => L-Cystathionine. Reaction R03260.
6) From the product of step 3: L-Homoserine => O-Phospho-L-homoserine. ATP + L-Homoserine <=> ADP + O-Phospho-L-homoserine (R01771, EC 2.7.1.39). Catalysed by homoserine kinase: Halha_1583.
7) O-Phospho-L-homoserine => L-Cystathionine. Reaction R13363.
8) L-Cystathionine => L-Homocysteine. Reaction R01286.
9) L-Homocysteine => L-Methionine. 5-Methyltetrahydrofolate + L-Homocysteine <=> Tetrahydrofolate + L-Methionine (R00946, EC 2.1.1.13). Catalysed by 5-methyltetrahydrofolate--homocysteine methyltransferase: Halha_1312.

[Cysteine biosynthesis, methionine => cysteine (module M00609, partly present)]
1) L-Methionine => S-Adenosyl-L-methionine. Orthophosphate + Diphosphate + S-Adenosyl-L-methionine <=> ATP + L-Methionine + H2O (R00177, EC 2.5.1.6). Catalysed by S-adenosylmethionine synthetase: Halha_0869.
2) S-Adenosyl-L-methionine => S-Adenosyl-L-homocysteine. Reaction R10404.
3) S-Adenosyl-L-homocysteine => S-Ribosyl-L-homocysteine. S-Adenosyl-L-homocysteine + H2O <=> S-Ribosyl-L-homocysteine + Adenine (R00194, EC 3.2.2.9). Catalysed by adenosylhomocysteine nucleosidase: Halha_0856.
4) S-Ribosyl-L-homocysteine => L-Homocysteine. S-Ribosyl-L-homocysteine <=> (S)-4,5-Dihydroxypentane-2,3-dione + L-Homocysteine (R01291, EC 4.4.1.21). Catalysed by S-ribosylhomocysteine lyase: Halha_0862.
5) L-Homocysteine => L-Cystathionine. Reaction R10305.
6) L-Cystathionine <=> L-Cysteine. Reaction R01001.

[Further reactions]
- 5'-Methylthioadenosine => 5-Methylthio-D-ribose. 5'-Methylthioadenosine + H2O <=> Adenine + 5-Methylthio-D-ribose (R01401, EC 3.2.2.9). Catalysed by adenosylhomocysteine nucleosidase: Halha_0856.
- 5'-Methylthioadenosine => S-Methyl-5-thio-D-ribose 1-phosphate. 5'-Methylthioadenosine + Orthophosphate <=> Adenine + S-Methyl-5-thio-D-ribose 1-phosphate (R01402, EC 2.4.2.28). Catalysed by purine-nucleoside/S-methyl-5'-thioadenosine phosphorylase / adenosine deaminase: Halha_0819.
- Methanethiol => L-Methionine. O-Acetyl-L-homoserine + Methanethiol <=> L-Methionine + Acetate (R00651, EC 2.5.1.49). Catalysed by O-acetylhomoserine (thiol)-lyase: Halha_1349, Halha_2340.
- L-Homoserine => O-Acetyl-L-homoserine. Acetyl-CoA + L-Homoserine <=> CoA + O-Acetyl-L-homoserine (R01776, EC 2.3.1.31). Catalysed by homoserine O-succinyltransferase/O-acetyltransferase: Halha_1658.
- O-Acetyl-L-homoserine => L-Homocysteine. O-Acetyl-L-homoserine + Hydrogen sulfide <=> L-Homocysteine + Acetate (R01287, EC 2.5.1.49). Catalysed by O-acetylhomoserine (thiol)-lyase: Halha_1349, Halha_2340.
- O-Acetyl-L-homoserine => L-Homocysteine. O-Acetyl-L-homoserine + Thiosulfate + Thioredoxin + H+ <=> L-Homocysteine + Sulfite + Thioredoxin disulfide + Acetate (R02026). Catalysed by O-acetylhomoserine (thiol)-lyase: Halha_1349, Halha_2340.
- 2-Oxobutanoate <=> (S)-2-Aminobutanoate. (S)-2-Aminobutanoate + 2-Oxoglutarate <=> 2-Oxobutanoate + L-Glutamate (R10991, EC 2.6.1.42). Catalysed by branched-chain amino acid aminotransferase: Halha_1587.
- (S)-2-Aminobutanoate => gamma-L-Glutamyl-L-2-aminobutyrate. ATP + L-Glutamate + (S)-2-Aminobutanoate <=> ADP + Orthophosphate + gamma-L-Glutamyl-L-2-aminobutyrate (R10993, EC 6.3.2.2). Catalysed by glutamate---cysteine ligase: Halha_1392.
- 3-Sulfino-L-alanine <=> L-Alanine + Sulfur dioxide (R00863, EC 4.1.1.12). Catalysed by aspartate 4-decarboxylase: Halha_1158.
- 3-Sulfino-L-alanine => 3-Sulfinylpyruvate. 3-Sulfino-L-alanine + 2-Oxoglutarate <=> 3-Sulfinylpyruvate + L-Glutamate (R02619, EC 2.6.1.1). Catalysed by aspartate aminotransferase: Halha_0382.
- Mercaptopyruvate => 3-Mercaptolactate. 3-Mercaptolactate + NAD+ <=> Mercaptopyruvate + NADH + H+ (R03104, EC 1.1.1.27). Catalysed by L-lactate dehydrogenase: Halha_0300, Halha_0371.
- Mercaptopyruvate => Pyruvate. Mercaptopyruvate + Thioredoxin <=> Hydrogen sulfide + Pyruvate + Thioredoxin disulfide (R03105, EC 2.8.1.2). Catalysed by thiosulfate/3-mercaptopyruvate sulfurtransferase: Halha_1165, Halha_2189.
- L-Cysteine <=> Mercaptopyruvate. L-Cysteine + 2-Oxoglutarate <=> Mercaptopyruvate + Glutamate (R00896, EC 2.6.1.1). Catalysed by aspartate aminotransferase: Halha_0382.
- L-Cysteate <=> 3-Sulfopyruvate. L-Cysteate + 2-Oxoglutarate <=> 3-Sulfopyruvate + L-Glutamate (R02433, EC 2.6.1.1). Catalysed by aspartate aminotransferase: Halha_0382.
- 3-Phosphonooxypyruvate <=> 3-Phospho-D-glycerate. 3-Phospho-D-glycerate + NAD+ <=> 3-Phosphonooxypyruvate + NADH + H+ (R01513, EC 1.1.1.95). Catalysed by D-3-phosphoglycerate dehydrogenase / 2-oxoglutarate reductase: Halha_0026, Halha_2528.
- O-Phospho-L-serine => L-Cysteine. O-Phospho-L-serine + Hydrogen sulfide <=> L-Cysteine + Orthophosphate (R07274, EC 2.5.1.47). Catalysed by cysteine synthase: Halha_2345.
- L-Methionine S-oxide => L-Methionine. L-Methionine + Thioredoxin disulfide + H2O <=> L-Methionine S-oxide + Thioredoxin (R02025, EC 1.8.4.14). Catalysed by L-methionine (R)-S-oxide reductase: Halha_2295.

[Modules complete in this genome]
- Cysteine biosynthesis, serine => cysteine (M00021)
